Pathway: Protein export - Blautia pseudococcoides
KEGG pathway byl03060
Organism: Blautia pseudococcoides (Prokaryotes > Bacteria > Clostridia > Blautia)
Genes are placed on KEGG's reference pathway by orthology. The organism may not use every step.
Class: Genetic Information Processing > Folding, sorting and degradation

[Genes]
* A4V09_15495: preprotein translocase subunit SecY [K03076]
* A4V09_17925: preprotein translocase subunit SecE [K03073]
* A4V09_04015: preprotein translocase subunit SecG [K03075]
* A4V09_04710: protein translocase subunit SecDF [K12257]
* A4V09_09850: protein translocase subunit SecDF [K12257]
* A4V09_04105: preprotein translocase subunit YajC [K03210]
* A4V09_22740: preprotein translocase subunit SecA [K03070; EC 7.4.2.8]
* A4V09_05150: signal recognition particle protein [K03106; EC 3.6.5.4]
* ffs (A4V09_16895): signal recognition particle sRNA large type [K01983]
* A4V09_05085: signal recognition particle-docking protein FtsY [K03110]
* A4V09_00155: signal peptidase I [K03100; EC 3.4.21.89]
* A4V09_05345: signal peptidase I [K03100; EC 3.4.21.89]
* A4V09_06145: signal peptidase I [K03100; EC 3.4.21.89]
* A4V09_08220: signal peptidase I [K03100; EC 3.4.21.89]
* A4V09_18910: hypothetical protein [K03100; EC 3.4.21.89]
* A4V09_06835: signal peptidase II [K03101; EC 3.4.23.36]
* A4V09_04000: signal peptidase I [K13280; EC 3.4.21.89]
* A4V09_21780: signal peptidase I [K13280; EC 3.4.21.89]
